L-isoleucine biosynthesis in Thermoanaerobacterium xylanolyticum LX-11

Class: Amino-acid biosynthesis. Proteins placed by automatic annotation (unreviewed entries).

Sub-pathway: 2-oxobutanoate from pyruvate
Step 1 of 3: (R)-citramalate synthase (EC 2.3.3.21). Genes: Thexy_0776 (F6BIY5)
  pyruvate + acetyl-CoA + H2O = (3R)-citramalate + CoA + H(+) [RHEA:19045]

Sub-pathway: L-isoleucine from 2-oxobutanoate
Step 1 of 4: acetolactate synthase (EC 2.2.1.6). Genes: Thexy_0012 (F6BKW2), Thexy_0019 (F6BKW9)
  2 pyruvate + H(+) = (2S)-2-acetolactate + CO2 [RHEA:25249]
Step 2 of 4: ketol-acid reductoisomerase (NADP(+)) (EC 1.1.1.86); ketol-acid reductoisomerase [NAD(P)(+)] (EC 1.1.1.383). Genes: ilvC (Thexy_0013, F6BKW3)
  (2R)-2,3-dihydroxy-3-methylbutanoate + NADP(+) = (2S)-2-acetolactate + NADPH + H(+) [RHEA:22068]
  (2R,3R)-2,3-dihydroxy-3-methylpentanoate + NADP(+) = (S)-2-ethyl-2-hydroxy-3-oxobutanoate + NADPH + H(+) [RHEA:13493]
Step 3 of 4: dihydroxy-acid dehydratase (EC 4.2.1.9). Genes: ilvD (Thexy_0018, F6BKW8)
  (2R,3R)-2,3-dihydroxy-3-methylpentanoate = (S)-3-methyl-2-oxopentanoate + H2O [RHEA:27694]
  (2R)-2,3-dihydroxy-3-methylbutanoate = 3-methyl-2-oxobutanoate + H2O [RHEA:24809]
Step 4 of 4: branched-chain-amino-acid transaminase (EC 2.6.1.42). Genes: ilvE (Thexy_1537, F6BH96)
  L-leucine + 2-oxoglutarate = 4-methyl-2-oxopentanoate + L-glutamate [RHEA:18321]
  L-valine + 2-oxoglutarate = 3-methyl-2-oxobutanoate + L-glutamate [RHEA:24813]
  L-isoleucine + 2-oxoglutarate = (S)-3-methyl-2-oxopentanoate + L-glutamate [RHEA:24801]
